MapMan bin: Cell cycle organisation > cell cycle control > regulation
Species: Brassica rapa
Database: MapMan bin assignment (PLAZA 5.0)
Identifier: 13.1.2
Parent bin: Cell cycle organisation > cell cycle control
Child terms with annotated genes: Cell cycle organisation > cell cycle control > regulation > MuvB/DREAM regulatory complexes (22); Cell cycle organisation > cell cycle control > regulation > key regulator (RBR) (1); Cell cycle organisation > cell cycle control > regulation > transcription factor (DEL) (4); Cell cycle organisation > cell cycle control > regulation > regulatory kinase (WEE1) (2); Cell cycle organisation > cell cycle control > regulation > regulatory factor (FBL17) (2); Cell cycle organisation > cell cycle control > regulation > regulatory helicase (RTEL) (1)

Cell cycle organisation > cell cycle control > regulation > MuvB/DREAM regulatory complexes (22):
BraA04t18253Z, BraA10t43937Z, BraA09t36251Z, BraA08t34322Z, BraA06t26664Z, BraSC132t45508Z, BraA03t11242Z, BraA03t10375Z, BraA08t32544Z, BraA02t08844Z, BraA07t27853Z, BraA05t19933Z, BraA05t23027Z, BraA01t03854Z, BraA03t14918Z, BraA03t09460Z, BraA05t21610Z, BraA03t09498Z, BraA06t26561Z, BraA03t14923Z, BraA08t33947Z, BraA10t45294Z

Cell cycle organisation > cell cycle control > regulation > key regulator (RBR) (1):
BraA03t12911Z

Cell cycle organisation > cell cycle control > regulation > transcription factor (DEL) (4):
BraA01t02466Z, BraA02t05253Z, BraA05t23191Z, BraA06t25033Z

Cell cycle organisation > cell cycle control > regulation > regulatory kinase (WEE1) (2):
- BraA08t35647Z
- BraA09t42188Z

Cell cycle organisation > cell cycle control > regulation > regulatory factor (FBL17) (2):
BraA04t16229Z, BraA09t40216Z

Cell cycle organisation > cell cycle control > regulation > regulatory helicase (RTEL) (1):
BraA07t30285Z
